Mucin type O-glycan biosynthesis - Takifugu rubripes (torafugu)
KEGG pathway tru00512
Organism: Takifugu rubripes (torafugu) (Eukaryotes > Animals > Fishes > other Teleostei)
Derived from the reference map by orthology, which does not show that the pathway is active here.
Class: Metabolism > Glycan biosynthesis and metabolism

O-glycans are a class of glycans that modify serine or threonine residues of proteins. Biosynthesis of O-glycans starts from the transfer of N-acetylgalactosamine (GalNAc) to serine or threonine. The first GalNAc may be extended with sugars including galactose, N-acetylglucosamine, fucose, or sialic acid, but not mannose, glucose, or xylose. Depending on the sugars added, there are four common O-glycan core structures, cores 1 through 4, and an additional four, cores 5 though 8. Mucins are highly O-glycosylated glycoproteins ubiquitous in mucous secretions on cell surfaces and in body fluids. Mucin O-glycans can be branched, and many sugars or groups of sugars are antigenic. Important modifications of mucin O-glycans include O-acetylation of sialic acid and O-sulfation of galactose and N-acetylglucosamine.

## O-glycan biosynthesis, mucin type core (module M00056, partly present)
Step 1: [Protein]-L-serine + UDP-N-acetyl-D-galactosamine => Tn antigen. UDP-N-acetyl-D-galactosamine + [Protein]-L-serine <=> UDP + Tn antigen (R05907, EC 2.4.1.41). Catalysed by polypeptide N-acetylgalactosaminyltransferase: galnt7 (101061084), galnt12 (101062548), galnt18b (101067037), 101067378, galnt10 (101068080), galnt9 (101069400), galnt4 (101070064), galnt8 (101072353), galnt11 (101072395), galnt2 (101075088), galnt17 (101075239), 101075435, 101076724, 101076808, 101076971, galnt14 (101077798), galnt15 (101078998), galnt5 (101079274), galnt13 (101079501), galnt16 (101079939), galnt3 (115249132), 115250404.
Step 2: Tn antigen => Thomsen-Friedenreich antigen. UDP-D-galactose + Tn antigen <=> UDP + Thomsen-Friedenreich antigen (R05908, EC 2.4.1.122). Catalysed by glycoprotein-N-acetylgalactosamine 3-beta-galactosyltransferase: c1galt1la (101064009), c1galt1lb (101071001); C1GALT1-specific chaperone 1: c1galt1c1 (101078099).
Step 3: Thomsen-Friedenreich antigen => (Gal)1 (GalNAc)1 (GlcNAc)1 (Ser/Thr)1. UDP-N-acetyl-D-glucosamine + Thomsen-Friedenreich antigen <=> UDP + G00025 (R05912, EC 2.4.1.102). Catalysed by beta-1,3-galactosyl-O-glycosyl-glycoprotein beta-1,6-N-acetylglucosaminyltransferase: 101066002; N-acetylglucosaminyltransferase 3, mucin type: gcnt3 (101067389); beta-1,6-N-acetylglucosaminyltransferase 4: 101078982, gcnt4a (105417993).
Step 4: From the product of step 1: Tn antigen => (GalNAc)1 (GlcNAc)1 (Ser/Thr)1. Reaction R05909. No gene is listed for this step.
Step 5: (GalNAc)1 (GlcNAc)1 (Ser/Thr)1 => (GalNAc)1 (GlcNAc)2 (Ser/Thr)1. UDP-N-acetyl-D-glucosamine + G00028 <=> UDP + G00029 (R05915, EC 2.4.1.148). Catalysed by N-acetylglucosaminyltransferase 3, mucin type: gcnt3.
Step 6: From the product of step 1: Tn antigen => (GalNAc)1 (GlcNAc)1 (Ser/Thr)1. UDP-N-acetyl-D-glucosamine + Tn antigen <=> UDP + G00031 (R05910, EC 2.4.1.102). Catalysed by beta-1,3-galactosyl-O-glycosyl-glycoprotein beta-1,6-N-acetylglucosaminyltransferase: 101066002.

## Further reactions
Thomsen-Friedenreich antigen => Sialyl T antigen. CMP-N-acetylneuraminate + Thomsen-Friedenreich antigen <=> CMP + Sialyl T antigen (R05913, EC 2.4.3.4). Catalysed by beta-galactoside alpha-2,3-sialyltransferase (sialyltransferase 4A): st3gal1 (446079); beta-galactoside alpha-2,3-sialyltransferase (sialyltransferase 4B): st3gal2 (445972).
Sialyl T antigen => (Gal)1 (GalNAc)1 (Neu5Ac)2 (Ser/Thr)1. CMP-N-acetylneuraminate + Sialyl T antigen <=> CMP + G00027 (R05914, EC 2.4.3.3, 2.4.3.7). Catalysed by N-acetylgalactosaminide alpha-2,6-sialyltransferase (sialyltransferase 7C): st6galnac3 (446080); N-acetylgalactosaminide alpha-2,6-sialyltransferase (sialyltransferase 7D): st6galnac4 (101064537); alpha-N-acetylgalactosaminide alpha-2,6-sialyltransferase (sialyltransferase 7B): 445974, 445975.
Thomsen-Friedenreich antigen => (Gal)1 (GalNAc)1 (Neu5Ac)1 (Ser/Thr)1. CMP-N-acetylneuraminate + Thomsen-Friedenreich antigen <=> CMP + G10794 (R12704, EC 2.4.3.3). Catalysed by alpha-N-acetylgalactosaminide alpha-2,6-sialyltransferase (sialyltransferase 7B): 445974, 445975.
Thomsen-Friedenreich antigen => (Gal)1 (GalNAc)1 (GlcNAc)1 (Ser/Thr)1. UDP-N-acetyl-D-glucosamine + Thomsen-Friedenreich antigen <=> UDP + G13153 (R12705). Catalysed by beta-1,3-N-acetylglucosaminyltransferase 3: b3gnt3 (101072648).
(GalNAc)1 (GlcNAc)1 (Ser/Thr)1 => (Gal)1 (GalNAc)1 (GlcNAc)1 (Ser/Thr)1. UDP-D-galactose + G00031 <=> UDP + G00032 (R07628, EC 2.4.1.-). Catalysed by beta-1,4-galactosyltransferase 5: b4galt5 (101064617).
